A KEGG organism pathway
Organism: Pseudemcibacter aquimaris (Prokaryotes > Bacteria > Alphaproteobacteria > Pseudemcibacter)
The steps and any description are KEGG's general ones. This genome's genes are matched to them by orthology.

## Genes
secY (KW060_03205): preprotein translocase subunit SecY [K03076]
secE (KW060_03040): preprotein translocase subunit SecE [K03073]
secG (KW060_08700): preprotein translocase subunit SecG [K03075]
secD (KW060_09635): protein translocase subunit SecD [K03072]
secF (KW060_09630): protein translocase subunit SecF [K03074]
yajC (KW060_09640): preprotein translocase subunit YajC [K03210]
yidC (KW060_13395): membrane protein insertase YidC [K03217]
secA (KW060_15385): preprotein translocase subunit SecA [K03070; EC 7.4.2.8]
secB (KW060_15450): protein-export chaperone SecB [K03071]
ffh (KW060_00320): signal recognition particle protein [K03106; EC 3.6.5.4]
ftsY (KW060_00300): signal recognition particle-docking protein FtsY [K03110]
KW060_03660: twin-arginine translocase TatA/TatE family subunit [K03116]
tatC (KW060_03670): twin-arginine translocase subunit TatC [K03118]
lepB (KW060_04310): signal peptidase I [K03100; EC 3.4.21.89]
lspA (KW060_01995): signal peptidase II [K03101; EC 3.4.23.36]

This pathway is Protein export - Pseudemcibacter aquimaris.
KEGG pathway paqi03060
Class: Genetic Information Processing > Folding, sorting and degradation
